A KEGG organism pathway
Organism: Sphingomonas paucimobilis (Prokaryotes > Bacteria > Alphaproteobacteria > Sphingomonas)
Projected from a reference pathway through KEGG orthologs, so not all of it need apply to this organism.

Genes:
- DRN02_002295: RNA pyrophosphohydrolase [K08311; EC 3.6.1.-]
- DRN02_010495: ribonuclease E/G [K08300; EC 3.1.26.12]
- DRN02_003180: phosphopyruvate hydratase [K01689; EC 4.2.1.11]
- pnp (DRN02_012255): polyribonucleotide nucleotidyltransferase [K00962; EC 2.7.7.8]
- DRN02_013775: DEAD/DEAH box helicase [K11927; EC 5.6.2.7]
- rnr (DRN02_008535): ribonuclease R [K12573; EC 3.1.13.1]
- DRN02_017675: DEAD/DEAH box helicase [K05592; EC 5.6.2.7]
- recQ (DRN02_014670): DNA helicase RecQ [K03654; EC 5.6.2.4]
- rho (DRN02_013555): transcription termination factor Rho [K03628]
- DRN02_005740: ribonuclease J [K12574; EC 3.1.-.-]
- dnaK (DRN02_008720): molecular chaperone DnaK [K04043]
- groL (DRN02_009470): chaperonin GroEL [K04077; EC 5.6.1.7]
- DRN02_003425: RNA chaperone Hfq [K03666]
- DRN02_003505: RNA degradosome polyphosphate kinase [K00937; EC 2.7.4.1]
- ppk2 (DRN02_009695): polyphosphate kinase 2 [K22468; EC 2.7.4.34]
- DRN02_017215: CCA tRNA nucleotidyltransferase [K00970; EC 2.7.7.19]

This pathway is RNA degradation - Sphingomonas paucimobilis.
KEGG pathway spau03018
Class: Genetic Information Processing > Folding, sorting and degradation

The correct processing, quality control and turnover of cellular RNA molecules are critical to many aspects in the expression of genetic information. In eukaryotes, two major pathways of mRNA decay exist and both pathways are initiated by poly(A) shortening of the mRNA. In the 5' to 3' pathway, this is followed by decapping which then permits the 5' to 3' exonucleolytic degradation of transcripts. In the 3' to 5' pathway, the exosome, a large multisubunit complex, plays a key role. The exosome exists in archaeal cells, too. In bacteria, endoribonuclease E, a key enzyme involved in RNA decay and processing, organizes a protein complex called degradosome. RNase E or R interacts with the phosphate-dependent exoribonuclease polynucleotide phosphorylase, DEAD-box helicases, and additional factors in the RNA-degrading complex.
